A KEGG organism pathway
Organism: Ricinus communis (castor bean) (Eukaryotes > Plants > Eudicots > Spurge family)
Genes are placed on KEGG's reference pathway by orthology. The organism may not use every step.

## Reaction sequence 1 (genes listed for only part of it)
Step 1: Pyruvate => (R)-2-Methylmalate. Reaction R07399. No gene is listed for this step.
Step 2: (R)-2-Methylmalate <=> 2-Methylmaleate. (R)-2-Methylmalate <=> 2-Methylmaleate + H2O (R03896, EC 4.2.1.35). Catalysed by 3-isopropylmalate/(R)-2-methylmalate dehydratase large subunit: 8265721, 8265722; 3-isopropylmalate/(R)-2-methylmalate dehydratase small subunit: 8267727.
Step 3: 2-Methylmaleate <=> D-erythro-3-Methylmalate. 2-Methylmaleate + H2O <=> D-erythro-3-Methylmalate (R03898, EC 4.2.1.35). Catalysed by 3-isopropylmalate/(R)-2-methylmalate dehydratase large subunit: 8265721, 8265722; 3-isopropylmalate/(R)-2-methylmalate dehydratase small subunit: 8267727.
Step 4: D-erythro-3-Methylmalate <=> 2-Oxobutanoate. 2-Oxobutanoate + CO2 + NADH + H+ <=> D-erythro-3-Methylmalate + NAD+ (R00994, EC 1.1.1.85). Catalysed by 3-isopropylmalate dehydrogenase: 8283093.

## Further reactions
  Pyruvate => (S)-2-Acetolactate. (S)-2-Acetolactate + CO2 <=> 2 Pyruvate (R00226, EC 2.2.1.6). Catalysed by acetolactate synthase I/II/III large subunit: 8269225; acetolactate synthase I/III small subunit: 8262764, 8263450, 8279677.

## Compounds on the reference map, across all species
Pyruvate; Acetyl-CoA; L-Glutamate; 2-Oxoglutarate; Acetate; Glyoxylate; Propanoyl-CoA; 2-Oxobutanoate; cis-Aconitate; Itaconate; Itaconyl-CoA; 4-Methylene-L-glutamate; (R)-Acetoin; (3S)-Citramalyl-CoA; 4-Methylene-L-glutamine; Mesaconate; 2-Methylmaleate; trans-Aconitate; (R)-2-Methylmalate; (S)-2-Methylmalate; 2-Hydroxyglutarate; Propanoyl phosphate; L-threo-3-Methylaspartate; (S)-2-Acetolactate; L-erythro-3-Methylmalyl-CoA; 2-Methylfumaryl-CoA; L-threo-3-Methylmalate; Methyloxaloacetate; D-threo-3-Methylmalate; D-erythro-3-Methylmalate; Parapyruvate; 4-Hydroxy-4-methylglutamate; 4-Methylene-2-oxoglutarate; 4-Methyl-L-glutamate; 2-Hydroxyparaconate

This pathway is C5-Branched dibasic acid metabolism - Ricinus communis (castor bean).
KEGG pathway rcu00660
Class: Metabolism > Carbohydrate metabolism

## Related pathways
  Glycolysis / Gluconeogenesis; Citrate cycle (TCA cycle); Alanine, aspartate and glutamate metabolism; Valine, leucine and isoleucine biosynthesis; Pyruvate metabolism; Propanoate metabolism; Nicotinate and nicotinamide metabolism
